# KEGG_NUCLEAR_PORE_COMPLEX_PROTEIN_NUP155

Organism: Populus trichocarpa
Source: PlantGSEA

nuclear pore complex protein Nup155

Genes (1):
- Potri.008G134800
